One subsystem of AGORA2 Clostridium aerotolerans DSM 5434, a genome-scale metabolic model of Clostridium aerotolerans DSM 5434, version 2.01: 10 reactions and 13 genes.

1. aspartate kinase, irreversible
   L-aspartate + ATP → 4-Phospho-L-aspartate + ADP  (cytosol)
   Genes: T546_RS0103800 or T546_RS0117140

2. aspartate-semialdehyde dehydrogenase, EC 1.2.1.11
   L-Aspartate 4-semialdehyde + Nicotinamide adenine dinucleotide phosphate + hydrogenphosphate ⇌ 4-Phospho-L-aspartate + proton + Nicotinamide adenine dinucleotide phosphate - reduced  (cytosol)
   Genes: T546_RS0109840

3. Glycine Hydroxymethyltransferase, Reversible, EC 2.1.2.1
   L-serine + 5,6,7,8-Tetrahydrofolate ⇌ Glycine + Water + 5,10-Methylenetetrahydrofolate  (cytosol)
   Genes: T546_RS0118430

4. Threonine Aldolase, EC 4.1.2.5
   L-threonine ⇌ Acetaldehyde + Glycine  (cytosol)
   Genes: T546_RS0104795

5. homoserine dehydrogenase (NADH), EC 1.1.1.3
   L-homoserine + Nicotinamide adenine dinucleotide ⇌ L-Aspartate 4-semialdehyde + proton + Nicotinamide adenine dinucleotide - reduced  (cytosol)
   Genes: T546_RS0117145

6. homoserine dehydrogenase (NADPH), EC 1.1.1.3
   L-homoserine + Nicotinamide adenine dinucleotide phosphate ⇌ L-Aspartate 4-semialdehyde + proton + Nicotinamide adenine dinucleotide phosphate - reduced  (cytosol)
   Genes: T546_RS0117145

7. 3-Phospho-D-glycerateNAD+ 2-oxidoreductase, EC 1.1.1.95
   3-Phospho-D-glycerate + Nicotinamide adenine dinucleotide ⇌ 3-phosphonatooxypyruvate(3-) + proton + Nicotinamide adenine dinucleotide - reduced  (cytosol)
   Genes: T546_RS0113835 or T546_RS0101375 or T546_RS0100415

8. Phosphoserine Transaminase, EC 2.6.1.52
   3-phosphonatooxypyruvate(3-) + L-glutamate → 2-Oxoglutarate + O-Phospho-L-serine  (cytosol)
   Genes: T546_RS0113830

9. sarcosine oxidase, EC 1.5.3.1
   Water + O2 + Sarcosine → formaldehyde + Glycine + Hydrogen peroxide  (cytosol)
   Genes: (T546_RS0114850 or T546_RS0114845) and unknown gene

10. Threonine Synthase, EC 4.2.3.1
   Water + O-phosphonato-L-homoserine(2-) → hydrogenphosphate + L-threonine  (cytosol)
   Genes: T546_RS0112765

Subsystem: Glycine, serine, alanine, and threonine metabolism